XMP biosynthesis via de novo pathway in Bifidobacterium canis

Class: Purine metabolism. Proteins placed by automatic annotation (unreviewed entries).

Sub-pathway: XMP from IMP
Step 1 of 1: IMP dehydrogenase (EC 1.1.1.205). Genes: guaB (GSD1FS_1803, A0A7K1J735)
  IMP + NAD(+) + H2O = XMP + NADH + H(+) [RHEA:11708]
